Organism: Marchantia polymorpha
Source: MapMan bin assignment (MapMan store resource 538)

Genes assigned to this bin (1):
- mapoly0137s0008

MapMan bin: Cell division > cell cycle organisation > chromatin condensation > condensin I/II complex > condensin-II-specific components > regulatory Kleisin component CAP-H2
Identifier: 13.2.2.1.4.3
Parent bin: Cell division > cell cycle organisation > chromatin condensation > condensin I/II complex > condensin-II-specific components
